# Potri.001G155100 targets

Organism: Populus trichocarpa
Source: PlantRegMap
Method: promoter scan with the factor's binding motif, no further support

Genes with the motif in their promoter (303):
Potri.017G043400, Potri.011G034100, Potri.T093600, Potri.017G081700, Potri.003G028800, Potri.007G071200, Potri.016G017600, Potri.017G012600, Potri.016G139100, Potri.001G347500, Potri.008G119500, Potri.009G034400, Potri.014G094700, Potri.002G097300, Potri.001G377100, Potri.016G000500, Potri.008G178200, Potri.003G092600, Potri.003G079700, Potri.004G203500, Potri.019G064900, Potri.011G005400, Potri.014G135200, Potri.003G092000, Potri.017G107100,
Potri.005G099200, Potri.013G157800, Potri.005G207900, Potri.016G094800, Potri.012G014400, Potri.001G370500, Potri.003G055500, Potri.004G186000, Potri.002G250000, Potri.009G024100, Potri.016G046600, Potri.014G073900, Potri.001G104600, Potri.006G022000, Potri.001G436900, Potri.003G098000, Potri.007G124200, Potri.011G157400, Potri.014G055400, Potri.002G200100, Potri.004G131700, Potri.005G255800, Potri.004G115700, Potri.008G055700, Potri.006G242300,
Potri.018G029800, Potri.011G019000, Potri.015G103000, Potri.006G043000, Potri.014G047500, Potri.014G147000, Potri.011G036500, Potri.011G043100, Potri.011G037500, Potri.018G055700, Potri.001G393000, Potri.012G032700, Potri.006G138500, Potri.004G176500, Potri.T089700, Potri.011G153800, Potri.001G323500, Potri.014G140100, Potri.010G164500, Potri.005G027600, Potri.015G117300, Potri.006G199700, Potri.003G222400, Potri.017G132400, Potri.008G104500,
Potri.015G008100, Potri.001G077000, Potri.006G195100, Potri.001G010300, Potri.001G062900, Potri.016G000400, Potri.002G153400, Potri.004G177700, Potri.003G135400, Potri.012G039600, Potri.006G116800, Potri.006G001200, Potri.010G076400, Potri.001G172400, Potri.007G037800, Potri.001G341600, Potri.006G152300, Potri.018G090600, Potri.011G018900, Potri.014G040700, Potri.019G064500, Potri.004G019700, Potri.012G060100, Potri.003G175200, Potri.018G013800,
Potri.001G380900, Potri.008G220900, Potri.011G028000, Potri.006G108700, Potri.003G070800, Potri.010G158200, Potri.002G184600, Potri.001G330500, Potri.002G169300, Potri.001G105100, Potri.001G068800, Potri.005G144500, Potri.001G232200, Potri.006G004300, Potri.013G147800, Potri.017G153000, Potri.007G002900, Potri.018G039000, Potri.019G065800, Potri.001G153200, Potri.008G226700, Potri.015G072400, Potri.T111100, Potri.001G275600, Potri.016G010600,
Potri.006G151400, Potri.T017300, Potri.005G047000, Potri.010G232300, Potri.003G058300, Potri.006G128300, Potri.001G029900, Potri.006G200200, Potri.013G010900, Potri.006G250500, Potri.017G109600, Potri.006G061900, Potri.003G027400, Potri.008G192400, Potri.019G061800, Potri.016G127200, Potri.015G094900, Potri.009G039300, Potri.001G083600, Potri.005G091900, Potri.008G093000, Potri.002G215300, Potri.004G106100, Potri.013G082400, Potri.017G035900,
Potri.002G103900, Potri.004G021000, Potri.019G078400, Potri.T021800, Potri.004G011200, Potri.018G129100, Potri.012G011600, Potri.002G220000, Potri.005G071800, Potri.009G160400, Potri.014G101300, Potri.002G262300, Potri.017G024900, Potri.016G113400, Potri.014G045500, Potri.001G348200, Potri.010G223000, Potri.004G083600, Potri.014G074400, Potri.016G102200, Potri.009G044100, Potri.010G141700, Potri.018G037600, Potri.018G011100, Potri.017G098000,
Potri.013G019800, Potri.019G051600, Potri.006G179900, Potri.014G064600, Potri.013G069500, Potri.011G097800, Potri.014G004700, Potri.004G155800, Potri.005G086600, Potri.016G055100, Potri.001G155900, Potri.003G137400, Potri.004G111600, Potri.005G073800, Potri.001G400200, Potri.002G238000, Potri.010G003200, Potri.002G259400, Potri.007G077700, Potri.006G262000, Potri.010G245800, Potri.006G075600, Potri.005G066500, Potri.006G023500, Potri.004G108800,
Potri.006G030900, Potri.001G250000, Potri.001G349600, Potri.011G021500, Potri.019G065200, Potri.009G028200, Potri.011G105300, Potri.001G395600, Potri.011G015300, Potri.005G052200, Potri.004G206000, Potri.005G165900, Potri.019G132600, Potri.001G015900, Potri.011G042700, Potri.T120600, Potri.013G038100, Potri.005G158200, Potri.T155100, Potri.001G392200, Potri.019G017100, Potri.001G085800, Potri.011G019500, Potri.001G058000, Potri.002G159500,
Potri.009G164800, Potri.012G066800, Potri.018G146400, Potri.006G096400, Potri.008G011500, Potri.003G159300, Potri.018G058500, Potri.005G112200, Potri.010G055300, Potri.003G140600, Potri.006G056200, Potri.006G025000, Potri.006G110300, Potri.016G044200, Potri.002G115700, Potri.013G118600, Potri.T080100, Potri.001G432000, Potri.016G128400, Potri.008G116400, Potri.019G098100, Potri.018G090400, Potri.009G005500, Potri.017G135900, Potri.010G245900,
Potri.005G069400, Potri.003G162000, Potri.002G169200, Potri.002G123400, Potri.008G217300, Potri.001G345000, Potri.008G153400, Potri.019G079000, Potri.010G159700, Potri.T021000, Potri.001G289500, Potri.008G149500, Potri.011G117700, Potri.010G196600, Potri.005G066800, Potri.013G072000, Potri.015G096900, Potri.003G214400, Potri.007G143400, Potri.013G028400, Potri.005G218900, Potri.013G132700, Potri.004G023300, Potri.009G052500, Potri.006G273600,
Potri.011G088700, Potri.005G093400, Potri.016G050400, Potri.001G028100, Potri.019G082100, Potri.010G049400, Potri.004G005900, Potri.019G050300, Potri.003G218000, Potri.015G071100, Potri.016G046900, Potri.001G395800, Potri.T022400, Potri.001G016200, Potri.007G067900, Potri.018G051100, Potri.001G054000, Potri.001G143500, Potri.008G067100, Potri.008G224900, Potri.007G088800, Potri.004G156900, Potri.004G074900, Potri.006G249700, Potri.015G065600,
Potri.003G214300, Potri.002G117200, Potri.004G019500
